DTDP-L-rhamnose biosynthesis in Roseovarius litoreus

Class: Carbohydrate biosynthesis. Proteins placed by automatic annotation (unreviewed entries).

Member: dTDP-4-dehydrorhamnose 3,5-epimerase (EC 5.1.3.13). Genes: SAMN05443432_101689 (A0A1M7B4P5)
  dTDP-4-dehydro-6-deoxy-alpha-D-glucose = dTDP-4-dehydro-beta-L-rhamnose [RHEA:16969]
Member: dTDP-4-dehydrorhamnose reductase (EC 1.1.1.133). Genes: SAMN05443432_101691 (A0A1M7B522)
  dTDP-beta-L-rhamnose + NADP(+) = dTDP-4-dehydro-beta-L-rhamnose + NADPH + H(+) [RHEA:21796]
